Nucleotides in Vibrio natriegens NBRC 15636 = ATCC 14048 = DSM 759
Subsystem of Vibrio-natriegens-ATCC_14048-M9 (27410/27410-group-assigment-12), a genome-scale metabolic model of Vibrio natriegens NBRC 15636 = ATCC 14048 = DSM 759. It holds 3 reactions and 3 genes.
The model file names no subsystems; reactions are grouped by the subsystem or pathway that their identifiers have in BiGG, VMH, KEGG or MetaCyc, so a group may be only a fragment of its pathway.

- CMP + CTP <=> 2 CDP in the cytosol. Adenylate kinase, encoded by WP_014231127.1.
- CTP + DCMP <=> CDP + DCDP in the cytosol. Adenylate kinase, encoded by WP_014231127.1.
- ATP + H+ + Sulfate => Adenosine 5'-phosphosulfate + Diphosphate in the cytosol. Sulfate adenylyltransferase (EC 2.7.7.4), encoded by WP_020335738.1 and WP_020335742.1.